# Bacterial secretion system - Natrinema pellirubrum
KEGG pathway npe03070
Organism: Natrinema pellirubrum (Prokaryotes > Archaea > Methanobacteriota > Natrinema)
Projected from a reference pathway through KEGG orthologs, so not all of it need apply to this organism.
Class: Environmental Information Processing > Membrane transport

## Genes
Natpe_3494: preprotein translocase subunit SecD [K03072]
Natpe_3493: preprotein translocase subunit SecF [K03074]
Natpe_0893: preprotein translocase, SecY subunit [K03076]
Natpe_3735: signal recognition particle-docking protein FtsY [K03110]
Natpe_3715: signal recognition particle GTPase [K03106; EC 3.6.5.4]
Natpe_2645: twin arginine-targeting protein translocase, TatA/E family [K03116]
Natpe_0143: Sec-independent protein secretion pathway component TatC [K03118]
Natpe_0144: Sec-independent protein secretion pathway component TatC [K03118]
